Organism: Gossypium hirsutum
Source: MapMan bin assignment (PLAZA 5.0)

Genes assigned to this bin (2):
- Gohir.A11G002900
- Gohir.D11G002500

MapMan bin: Protein homeostasis > ubiquitin-proteasome system > membrane-associated protein degradation > ER-associated protein degradation (ERAD) > HRD1 E3 ubiquitin ligase complex > adaptor protein component HRD3
Identifier: 19.2.4.2.1.3
Parent bin: Protein homeostasis > ubiquitin-proteasome system > membrane-associated protein degradation > ER-associated protein degradation (ERAD) > HRD1 E3 ubiquitin ligase complex
